One subsystem of EMBL GEMs Nocardioides insulae DSM 17944, a genome-scale metabolic model of Nocardioides insulae DSM 17944: 16 reactions and 31 genes.
The model file names no subsystems; reactions are grouped by the subsystem or pathway that their identifiers have in BiGG, VMH, KEGG or MetaCyc, so a group may be only a fragment of its pathway.

1. Calcium transport via ABC system, EC 3.6.3.8
   ATP [cytosol] + H2O [cytosol] + Calcium [extracellular space] → ADP [cytosol] + Calcium [cytosol] + H+ [cytosol] + Phosphate [cytosol]
   Genes: WP_051217847.1

2. L-Lactate dehydrogenase (ubiquinone), EC 1.1.2.3
   L-Lactate + Ubiquinone-8 → Pyruvate + Ubiquinol-8  (cytosol)
   Genes: WP_028659347.1 or (WP_028660218.1 and WP_036555425.1 and WP_084653605.1)

3. Pyruvate oxidase
   H2O + Pyruvate + Ubiquinone-8 → Acetate + CO2 + Ubiquinol-8  (cytosol)
   Genes: WP_028661074.1

4. NADH dehydrogenase (ubiquinone-8 )
   H+ + Nicotinamide adenine dinucleotide - reduced + Ubiquinone-8 → Nicotinamide adenine dinucleotide + Ubiquinol-8  (cytosol)
   Genes: WP_028660401.1

5. NADPH Quinone Reductase (Ubiquinone-8)
   H+ + Nicotinamide adenine dinucleotide phosphate - reduced + Ubiquinone-8 → Nicotinamide adenine dinucleotide phosphate + Ubiquinol-8  (cytosol)
   Genes: WP_028659159.1 or WP_028659339.1

6. NAD transhydrogenase, EC 1.6.1.3
   Nicotinamide adenine dinucleotide + Nicotinamide adenine dinucleotide phosphate - reduced → Nicotinamide adenine dinucleotide - reduced + Nicotinamide adenine dinucleotide phosphate  (cytosol)
   Genes: WP_028660227.1 and WP_028660228.1

7. Nitrate reductase (Ubiquinol-8)
   2 H+ [cytosol] + Nitrate [cytosol] + Ubiquinol-8 [cytosol] → H2O [cytosol] + Nitrite [cytosol] + Ubiquinone-8 [cytosol] + 2 H+ [extracellular space]
   Genes: WP_028658594.1 and WP_028658595.1 and WP_028658596.1 and WP_051217701.1

8. Nitrite Reductase (NADH), EC 1.7.1.4
   5 H+ + 3 Nicotinamide adenine dinucleotide - reduced + Nitrite → 2 H2O + 3 Nicotinamide adenine dinucleotide + Ammonium  (cytosol)
   Genes: (WP_028659785.1 and WP_036554962.1) or (WP_028659785.1 and WP_036554965.1)

9. QRr
   H+ + Nicotinamide adenine dinucleotide phosphate - reduced + Ubiquinone → Nicotinamide adenine dinucleotide phosphate + Ubiquinol  (cytosol)
   Genes: WP_028660152.1

10. NAD(P) transhydrogenase, EC 1.6.1.1
   Nicotinamide adenine dinucleotide - reduced [cytosol] + Nicotinamide adenine dinucleotide phosphate [cytosol] + 2 H+ [extracellular space] → 2 H+ [cytosol] + Nicotinamide adenine dinucleotide [cytosol] + Nicotinamide adenine dinucleotide phosphate - reduced [cytosol]
   Genes: WP_028660227.1 and WP_028660228.1

11. NAD(P) transhydrogenase (periplasm), EC 1.6.1.1
   Nicotinamide adenine dinucleotide - reduced [cytosol] + Nicotinamide adenine dinucleotide phosphate [cytosol] + 2 H+ [periplasm] → 2 H+ [cytosol] + Nicotinamide adenine dinucleotide [cytosol] + Nicotinamide adenine dinucleotide phosphate - reduced [cytosol]
   Genes: WP_028660227.1 and WP_028660228.1

12. Thioredoxin reductase (NADPH), EC 1.8.1.9
   H+ + Nicotinamide adenine dinucleotide phosphate - reduced + Oxidized thioredoxin → Nicotinamide adenine dinucleotide phosphate + Reduced thioredoxin  (cytosol)
   Genes: WP_028658684.1 or WP_028659871.1 or WP_028659971.1 or WP_028661261.1 or WP_051218025.1

13. CYO1a
   2 H+ [cytosol] + 2 Ferricytochrome c [cytosol] + Ubiquinol [cytosol] → 2 H+ [extracellular space] + 2 Ferrocytochrome c C42H53FeN8O6S2 [cytosol] + Ubiquinone [cytosol]
   Genes: WP_028658864.1 and WP_028658865.1 and WP_084652977.1

14. CYO1b
   0.5 O2 + 2 Ferrocytochrome c C42H53FeN8O6S2 → H2O + 2 Ferricytochrome c  (cytosol)
   Genes: WP_028658863.1 and WP_028660767.1 and WP_051217769.1 and WP_084653074.1

15. L-Lactate dehydrogenase (menaquinone), EC 1.1.2.3
   L-Lactate + Menaquinone 8 → Menaquinol 8 + Pyruvate  (cytosol)
   Genes: WP_028659347.1 or (WP_028660218.1 and WP_036555425.1 and WP_084653605.1)

16. Nitrate reductase (Menaquinol-8)
   2 H+ [cytosol] + Menaquinol 8 [cytosol] + Nitrate [cytosol] → H2O [cytosol] + Menaquinone 8 [cytosol] + Nitrite [cytosol] + 2 H+ [extracellular space]
   Genes: WP_028658594.1 and WP_028658595.1 and WP_028658596.1 and WP_051217701.1

Subsystem: Oxidative Phosphorylation